Organism: Gudongella oleilytica W6, genome GCF_004101785.1 (Tissierellia); 3 of 7 orthologous groups of one pathway present.

- NqrD, Na+-transporting NADH:ubiquinone oxidoreductase, subunit NqrD (COG1347; EC 7.2.1.1): EC328_RS04780 (WP_128425739.1, 206 aa)
  a ubiquinone + n Na(+)(in) + NADH + H(+) = a ubiquinol + n Na(+)(out) + NAD(+)
- NqrE, Na+-transporting NADH:ubiquinone oxidoreductase, subunit NqrE (COG2209; EC 7.2.1.1): EC328_RS04785 (WP_240671530.1, 196 aa)
  a ubiquinone + n Na(+)(in) + NADH + H(+) = a ubiquinol + n Na(+)(out) + NAD(+)
- NqrF, Na+-transporting NADH:ubiquinone oxidoreductase, subunit NqrF (COG2871; EC 7.2.1.1): EC328_RS04790 (WP_128425740.1, 365 aa)
  a ubiquinone + n Na(+)(in) + NADH + H(+) = a ubiquinol + n Na(+)(out) + NAD(+)
Not found in this genome: NqrA (COG1726), NqrB (COG1805), NqrC (COG2869), NqrM (COG2991)

Pathway or system: Na+-translocating NADH dehydrogenase.
